A KEGG organism pathway
Organism: Agrilutibacter solisilvae (Prokaryotes > Bacteria > other Gammaproteobacteria > Agrilutibacter)
Projected from a reference pathway through KEGG orthologs, so not all of it need apply to this organism.
Only part of this genome's gene assignments is listed here.

Reactions:
- L-Glutamate <=> Ammonia + 2-Oxoglutarate. L-Glutamate + NADP+ + H2O <=> 2-Oxoglutarate + Ammonia + NADPH + H+ (R00248, EC 1.4.1.13). Catalysed by glutamate synthase (NADPH) large chain: gltB (I8J32_004290).
- L-Glutamine + 2-Oxoglutarate => L-Glutamate. 2 L-Glutamate + NADP+ <=> L-Glutamine + 2-Oxoglutarate + NADPH + H+ (R00114, EC 1.4.1.13). Catalysed by glutamate synthase (NADPH) large chain: gltB.
- L-Glutamate => L-Glutamine. ATP + L-Glutamate + Ammonia <=> ADP + Orthophosphate + L-Glutamine (R00253, EC 6.3.1.2). Catalysed by glutamine synthetase: glnA (I8J32_004090).
- L-Glutamine => Ammonia + L-Glutamate. L-Glutamine + H2O <=> L-Glutamate + Ammonia (R00256, EC 6.3.5.5). Catalysed by carbamoyl-phosphate synthase small subunit: carA (I8J32_012360).
- L-Glutamine => Carbamoyl phosphate. 2 ATP + L-Glutamine + HCO3- + H2O <=> 2 ADP + Orthophosphate + L-Glutamate + Carbamoyl phosphate (R00575, EC 6.3.5.5). Catalysed by carbamoyl-phosphate synthase small subunit: carA.
- L-Glutamine => D-Glucosamine 6-phosphate. L-Glutamine + D-Fructose 6-phosphate <=> L-Glutamate + D-Glucosamine 6-phosphate (R00768, EC 2.6.1.16). Catalysed by glutamine---fructose-6-phosphate transaminase (isomerizing): glmS (I8J32_005740).
- (S)-1-Pyrroline-5-carboxylate <=> L-Glutamate. (S)-1-Pyrroline-5-carboxylate + NAD+ + 2 H2O <=> L-Glutamate + NADH + H+ (R00707, EC 1.2.1.88). Catalysed by 1-pyrroline-5-carboxylate dehydrogenase: pruA (I8J32_003945); RHH-type transcriptional regulator, proline utilization regulon repressor / proline dehydrogenase / delta 1-pyrroline-5-carboxylate dehydrogenase: putA (I8J32_003570).
- (S)-1-Pyrroline-5-carboxylate <=> L-Glutamate. (S)-1-Pyrroline-5-carboxylate + NADP+ + 2 H2O <=> L-Glutamate + NADPH + H+ (R00708, EC 1.2.1.88). Catalysed by 1-pyrroline-5-carboxylate dehydrogenase: pruA; RHH-type transcriptional regulator, proline utilization regulon repressor / proline dehydrogenase / delta 1-pyrroline-5-carboxylate dehydrogenase: putA.
- L-Alanine <=> Pyruvate. L-Alanine + 2-Oxoglutarate <=> Pyruvate + L-Glutamate (R00258, EC 2.6.1.2). Catalysed by alanine-synthesizing transaminase: I8J32_003235.
- Pyruvate => L-Alanine. L-Alanine + NAD+ + H2O <=> Pyruvate + Ammonia + NADH + H+ (R00396, EC 1.4.1.1). Catalysed by alanine dehydrogenase: I8J32_012490.
- L-Asparagine => L-Aspartate. L-Asparagine + H2O <=> L-Aspartate + Ammonia (R00485, EC 3.5.1.1). Catalysed by L-asparaginase / beta-aspartyl-peptidase: I8J32_000445.
- N-(L-Arginino)succinate => Fumarate. N-(L-Arginino)succinate <=> Fumarate + L-Arginine (R01086, EC 4.3.2.1). Catalysed by argininosuccinate lyase: argH (I8J32_015125).

This pathway is Alanine, aspartate and glutamate metabolism - Agrilutibacter solisilvae.
KEGG pathway lsf00250
Class: Metabolism > Amino acid metabolism
